Protoheme biosynthesis in Falsirhodobacter algicola

Class: Porphyrin-containing compound metabolism. Proteins placed by automatic annotation (unreviewed entries).

Sub-pathway: protoheme from protoporphyrin-IX
Step 1 of 1: protoporphyrin ferrochelatase (EC 4.98.1.1); coproporphyrin ferrochelatase (EC 4.99.1.9). Genes: hemH (GR316_07170, A0A8J8MTK3)
  heme b + 2 H(+) = protoporphyrin IX + Fe(2+) [RHEA:22584]
  Fe-coproporphyrin III + 2 H(+) = coproporphyrin III + Fe(2+) [RHEA:49572]
